DTDP-L-rhamnose biosynthesis in Lutimaribacter pacificus

Class: Carbohydrate biosynthesis. Proteins placed by automatic annotation (unreviewed entries).

Member: dTDP-4-dehydrorhamnose 3,5-epimerase (EC 5.1.3.13). Genes: SAMN05444142_101202 (A0A1H0CP54)
  dTDP-4-dehydro-6-deoxy-alpha-D-glucose = dTDP-4-dehydro-beta-L-rhamnose [RHEA:16969]
Member: dTDP-4-dehydrorhamnose reductase (EC 1.1.1.133). Genes: SAMN05444142_101200 (A0A1H0CPH0)
  dTDP-beta-L-rhamnose + NADP(+) = dTDP-4-dehydro-beta-L-rhamnose + NADPH + H(+) [RHEA:21796]
